Organism: Hortaea werneckii EXF-2000. Proteins placed by automatic annotation (unreviewed entries).

Member: tRNA 4-demethylwyosine synthase (AdoMet-dependent) (EC 4.1.3.44). Genes: BTJ68_14917 (A0A1Z5SMC9), BTJ68_11591 (A0A1Z5SYC4)
  N(1)-methylguanosine(37) in tRNA(Phe) + pyruvate + S-adenosyl-L-methionine = 4-demethylwyosine(37) in tRNA(Phe) + 5'-deoxyadenosine + L-methionine + CO2 + H2O [RHEA:36347]
Member: tRNA(Phe) (4-demethylwyosine(37)-C(7)) aminocarboxypropyltransferase (EC 2.5.1.114). Genes: BTJ68_14970 (A0A1Z5SPE7), BTJ68_06463 (A0A1Z5TBX2)
  4-demethylwyosine(37) in tRNA(Phe) + S-adenosyl-L-methionine = 4-demethyl-7-[(3S)-3-amino-3-carboxypropyl]wyosine(37) in tRNA(Phe) + S-methyl-5'-thioadenosine + H(+) [RHEA:36355]
Member: tRNA(Phe) [7-(3-amino-3-carboxypropyl)wyosine(37)-O]-methyltransferase (EC 2.1.1.290); tRNA(Phe) {7-[3-amino-3-(methoxycarbonyl)propyl]wyosine(37)-N}-methoxycarbonyltransferase (EC 2.3.1.231). Genes: BTJ68_14589 (A0A1Z5SNP0), BTJ68_03464 (A0A1Z5TK00)
  7-[(3S)-3-amino-3-carboxypropyl]wyosine(37) in tRNA(Phe) + S-adenosyl-L-methionine = 7-[(3S)-(3-amino-3-methoxycarbonyl)propyl]wyosine(37) in tRNA(Phe) + S-adenosyl-L-homocysteine [RHEA:36903]
  7-[(3S)-(3-amino-3-methoxycarbonyl)propyl]wyosine(37) in tRNA(Phe) + S-adenosyl-L-methionine + CO2 = wybutosine(37) in tRNA(Phe) + S-adenosyl-L-homocysteine + 2 H(+) [RHEA:37119]

Pathway: wybutosine-tRNA(Phe) biosynthesis (trna modification) in Hortaea werneckii EXF-2000.
